One subsystem of 2211183.3 (emmamglass/ProbioticsAndWomensHealth), a genome-scale metabolic model of Evtepia gabavorous: 11 reactions and 4 genes.
The model file names no subsystems; reactions are grouped by the subsystem or pathway that their identifiers have in BiGG, VMH, KEGG or MetaCyc, so a group may be only a fragment of its pathway.
Gene identifiers with a prefix, such as shum:STHU_43530, appear to be sequence matches in KEGG and can belong to other species.

- 4-Chlorocatechol + O2 → 5-Chloro-2-hydroxymuconic semialdehyde + H+ in the cytosol. rxn03706 (EC 1.13.11.2), encoded by shum:STHU_43530.
- trans-4-Carboxymethylenebut-2-en-4-olide + H2O ⇌ Maleylacetate + H+ in the cytosol. 4-carboxymethylenebut-2-en-4-olide lactonohydrolase (EC 3.1.1.45), encoded by llu:AKJ09_01258.
- 4-Carboxymethylenebut-2-en-4-olide + H2O ⇌ H+ + Maleylacetate in the cytosol. 4-Carboxymethylenebut-2-en-4-olide lactonohydrolase (EC 3.1.1.45), encoded by llu:AKJ09_01258.
- 2,5-Dichloro-carboxymethylenebut-2-en-4-olide + H2O → 2,5-Dichloro-4-oxohex-2-enedioate + H+ in the cytosol. 4-carboxymethylenebut-2-en-4-olide lactonohydrolase (EC 3.1.1.45), encoded by llu:AKJ09_01258.
- 2,3,5-Trichlorodienelactone + H2O → 2,3,5-Trichloromaleylacetate + H+ in the cytosol. 2,3,5-trichlorodienelactone lactonohydrolase (EC 3.1.1.45), encoded by llu:AKJ09_01258.
- Protoanemonin + H2O ⇌ cis-Acetylacrylate + H+ in the cytosol. Protoanemonin lactonohydrolase (EC 3.1.1.45), encoded by llu:AKJ09_01258.
- 1,3,4,6-Tetrachloro-1,4-cyclohexadiene + H2O ⇌ H+ + Cl- + 2,4,5-Trichloro-2,5-cyclohexadiene-1-ol in the cytosol. 1,3,4,6-Tetrachloro-1,4-cyclohexadiene chlorohydrolase (EC 3.8.1.5), encoded by dia:Dtpsy_1592.
- 2,4,5-Trichloro-2,5-cyclohexadiene-1-ol + H2O ⇌ Cl- + 2,5-Dichloro-2,5-cyclohexadiene-1,4-diol + H+ in the cytosol. LINB2-RXN (EC 3.8.1.5), encoded by dia:Dtpsy_1592.
- beta-BHC + H2O ⇌ beta-2,3,4,5,6-Pentachlorocyclohexanol + H+ + Cl- in the cytosol. beta-hexachlorocyclohexane halidohydrolase (EC 3.8.1.5), encoded by dia:Dtpsy_1592.
- H2O + beta-2,3,4,5,6-Pentachlorocyclohexanol ⇌ beta-2,3,5,6-Tetrachloro-1,4-cyclohexanediol + H+ + Cl- in the cytosol. beta-2,3,4,5,6-Pentachlorocyclohexanol halidohydrolase (EC 3.8.1.5), encoded by dia:Dtpsy_1592.
- H2O + Chloroacetic acid ⇌ H+ + Cl- + Glycolate in the cytosol. Chloroacetic acid halidohydrolase (EC 3.8.1.2, 3.8.1.3), encoded by bpro:PMF13cell1_03764.

Genes: shum:STHU_43530, llu:AKJ09_01258, dia:Dtpsy_1592, bpro:PMF13cell1_03764

Subsystem: Chlorocyclohexane and chlorobenzene degradation